Vesicle trafficking > anterograde trafficking > Coat protein II (COPII) coatomer machinery > coat protein complex > scaffolding component Sec13
Spirodela polyrhiza, MapMan bin assignment (MapMan store resource 545)

Identifier: 22.1.1.1.1
Parent bin: Vesicle trafficking > anterograde trafficking > Coat protein II (COPII) coatomer machinery > coat protein complex

Genes assigned to this bin (2):
- spipo3g0078100
- spipo6g0049600
